EMBL GEMs Chryseobacterium bovis DSM 19482: Sterol Biosynthesis
Organism: Chryseobacterium bovis DSM 19482
3 reactions and 1 gene.
The model file names no subsystems; reactions are grouped by the subsystem or pathway that their identifiers have in BiGG, VMH, KEGG or MetaCyc, so a group may be only a fragment of its pathway.

- ATP + R Mevalonate → ADP + H+ + R 5 Phosphomevalonate in the cytosol. Mevalonate kinase  atp (EC 2.7.1.36), no gene assigned.
- ATP + R 5 Phosphomevalonate → ADP + R 5 Diphosphomevalonate in the cytosol. Phosphomevalonate kinase (EC 2.7.4.2), no gene assigned.
- ATP + R 5 Diphosphomevalonate → ADP + CO2 + Isopentenyl diphosphate + Phosphate in the cytosol. Diphosphomevalonate decarboxylase (EC 4.1.1.33), encoded by WP_076782477.1.